Viral protein interaction with cytokine and cytokine receptor - Apodemus sylvaticus (European woodmouse)
KEGG pathway asyl04061
Organism: Apodemus sylvaticus (European woodmouse) (Eukaryotes > Animals > Mammals > Rodents)
Projected from a reference pathway through KEGG orthologs, so not all of it need apply to this organism.
Class: Environmental Information Processing > Signaling molecules and interaction

[Interactions and regulation (reference wiring, genes placed by orthology)]
- Ccl5 group (Ccl5, 127693868 [CCL8], 127694599 [CCL9], 127694598 [CCL6], 127693878 [CCL7]) activates 127688329 [CCR1]/127689565 [CCR1].
- Ccl24 group (Ccl5, Ccl24, Ccl28, 127693878 [CCL7], 127694598 [CCL6], 127693879 [CCL11], 127680685 [CCL27]) activates 127688328 [CCR3].
- Ccl20 activates Ccr6.
- Ccl1 activates Ccr8.
- Cxcl6/127696412 [CXCL1_2_3] activates 127691887 [CXCR1].
- Cxcl12 activates Cxcr4/Ackr3.
- Il10 activates the complex of Il10rb + Il10ra.
- Tnf activates Tnfrsf1a and Tnfrsf1b.
- Lta activates Tnfrsf1a, Ltbr, Tnfrsf1b and Tnfrsf14.
- Tnfsf14 activates Ltbr and Tnfrsf14.
- Ccl17/Ccl22/Ccl5 activates Ccr4.
- Cxcl6/127696412 [CXCL1_2_3]/127696433 [PPBP] activates Cxcr2.
- 127693868 [CCL8] group (127693868 [CCL8], 127694598 [CCL6], 127693878 [CCL7], 127680685 [CCL27]) activates Ccr2.
- Ccl25 activates Ccr9/Ackr4.
- Il2 activates the complex of Il2rg + Il2rb + Il2ra and the complex of Il2rg + Il2rb.
- Ccl5/127693895 [CCL4]/127693868 [CCL8] activates 127688326 [CCR5].
- Ccl28/127680685 [CCL27] activates Ccr10.
- Cxcl9 group (Cxcl9, Cxcl10, Cxcl11, Cxcl13, 127696453 [PF4]) activates Cxcr3.
- Cxcl13 activates Cxcr5.
- 127697291 [XCL] activates Xcr1.
- Il18 activates the complex of Il18rap + Il18r1.
- Ccl19/Ccl21 activates Ackr4/Ccr7.
- Cx3cl1 activates Cx3cr1.
- Il19/Il20/Il24 activates the complex of Il20rb + Il20ra.
- Il34 activates Csf1r.
- Csf1 activates Csf1r.
- Il20/Il24 activates the complex of Il20rb + Il22ra1.

[Genes]
- Tnf (127669947): tumor necrosis factor superfamily, member 2 [K03156]
- Tnfrsf1a (127679225): tumor necrosis factor receptor superfamily member 1A [K03158]
- Ltbr (127679223): lymphotoxin beta receptor TNFR superfamily member 3 [K03159]
- 127691887: C-X-C chemokine receptor type 1 [K04175]
- 127688329: C-C chemokine receptor type 1 [K04176]
- 127689565: C-C chemokine receptor 1-like protein 1 [K04176]
- Ccr2 (127688327): (RefSeq) C-C chemokine receptor type 2 [K04177]
- 127688328: probable C-C chemokine receptor type 3 [K04178]
- Ccr4 (127688441): (RefSeq) C-C chemokine receptor type 4 [K04179]
- 127688326: C-C chemokine receptor type 5 [K04180]
- Ccr6 (127674071): (RefSeq) C-C chemokine receptor type 6 isoform X1 [K04181]
- Ccr7 (127694341): (RefSeq) C-C chemokine receptor type 7 [K04182]
- Ccr8 (127688393): (RefSeq) C-C chemokine receptor type 8 [K04183]
- Ccr9 (127688334): (RefSeq) C-C chemokine receptor type 9 [K04184]
- Ccr10 (127695591): (RefSeq) C-C chemokine receptor type 10 [K04185]
- Ackr4 (127688634): (RefSeq) atypical chemokine receptor 4 isoform X1 [K04186]
- Cxcr3 (127675190): (RefSeq) C-X-C chemokine receptor type 3 [K04188]
- Cxcr4 (127697481): (RefSeq) C-X-C chemokine receptor type 4 isoform X1 [K04189]
- Cxcr5 (127689171): (RefSeq) C-X-C chemokine receptor type 5 [K04190]
- Cx3cr1 (127688395): (RefSeq) CX3C chemokine receptor 1 [K04192]
- Xcr1 (127688333): (RefSeq) chemokine XC receptor 1 [K04193]
- Ackr3 (127692701): (RefSeq) atypical chemokine receptor 3 [K04304]
- Tnfsf10 (127683463): (RefSeq) tumor necrosis factor ligand superfamily member 10 isoform X1 [K04721]
- Cxcr2 (127692708): (RefSeq) C-X-C chemokine receptor type 2 [K05050]
- Il6r (127683089): interleukin 6 receptor [K05055]
- Il6st (127666481): interleukin 6 signal transducer [K05060]
- 127666483: interleukin 6 signal transducer [K05060]
- Il2ra (127664923): interleukin 2 receptor alpha [K05068]
- Il2rb (127667505): interleukin 2 receptor beta [K05069]
- Il2rg (127674824): interleukin 2 receptor gamma [K05070]
- Csf1r (127663832): macrophage colony-stimulating factor 1 receptor [K05090; EC 2.7.10.1]
- Il10ra (127689144): interleukin 10 receptor alpha [K05134]
- Il10rb (127666212): interleukin 10 receptor beta [K05135]
- Il20ra (127673824): interleukin 20 receptor alpha [K05136]
- Il20rb (127688668): interleukin 20 receptor beta [K05137]
- Il22ra1 (127681469): interleukin 22 receptor alpha 1 [K05138]
- Tnfrsf1b (127681597): tumor necrosis factor receptor superfamily member 1B [K05141]
- Tnfrsf14 (127681752): tumor necrosis factor receptor superfamily member 14 [K05152]
- Il18r1 (127692614): interleukin 18 receptor 1 [K05173]
- Il18rap (127692616): interleukin 18 receptor accessory protein [K05174]
- 127696453: platelet factor 4 [K05407]
- Cxcl9 (127696357): C-X-C motif chemokine 9 [K05416]
- Il2 (127682390): interleukin 2 [K05429]
- Il10 (127697868): interleukin 10 [K05443]
- Il19 (127697810): interleukin 19 [K05444]
- Csf1 (127682820): macrophage colony-stimulating factor 1 [K05453]
- Lta (127669926): lymphotoxin alpha (TNF superfamily, member 1) [K05468]
- Tnfsf14 (127692835): tumor necrosis factor ligand superfamily member 14 [K05477]
- Il18 (127689097): interleukin 18 [K05482]
- 127696412: C-X-C motif chemokine 2 [K05505]
- Cxcl6 (127696070): C-X-C motif chemokine 5/6 [K05506]
- 127697291: C motif chemokine [K05507]
- Cx3cl1 (127672008): C-X3-C motif chemokine 1 [K05508]
- 127693878: C-C motif chemokine 7 [K05509]
- 127694598: C-C motif chemokine 6 [K05510]
- Ccl19 (127680688): C-C motif chemokine 19 [K05512]
- Ccl28 (127666650): C-C motif chemokine 28 [K05513]
- Ccl1 (127695413): C-C motif chemokine 1 [K05514]
- 127696433: platelet basic protein [K10029]
- Cxcl12 (127679095): C-X-C motif chemokine 12 [K10031]
- Cxcl13 (127696467): C-X-C motif chemokine 13 [K10032]
- Cxcl14 (127664669): C-X-C motif chemokine 14 [K10033]
- Ccl5 (127695510): C-C motif chemokine 5 [K12499]
- Cxcl10 (127695916): C-X-C motif chemokine 10 [K12671]
- Cxcl11 (127695915): C-X-C motif chemokine 11 [K12672]
- 127693895: C-C motif chemokine 4 [K12964]
- Ccl25 (127672944): C-C motif chemokine 25 [K13072]
- Ccl20 (127693024): C-C motif chemokine 20 [K14625]
- Ccl21 (127680686): C-C motif chemokine 21 [K16062]
- 127693868: C-C motif chemokine 8 [K16596]
- 127693879: C-C motif chemokine 11 [K16597]
- 127680685: C-C motif chemokine 27 [K16598]
- Ccl17 (127671826): C-C motif chemokine 17 [K21083]
- Ccl22 (127672013): C-C motif chemokine 22 [K21095]
- Ccl24 (127672610): C-C motif chemokine 24 [K21097]
- Il34 (127671899): interleukin 34 [K22633]
- Il20 (127697863): interleukin 20 [K22667]
- Il24 (127697354): interleukin 24 [K22668]
- 127694599: C-C motif chemokine 9 [K22671]
